# Protein homeostasis > proteolysis > metallopeptidase activities > aminopeptidase activities > M20-class IAA-amino acid hydrolase

Organism: Lonicera japonica
Source: MapMan bin assignment (PLAZA 5.0)

Genes assigned to this bin (14):
- Lj2A145G64
- Lj2A145T63
- Lj3A893G79
- Lj4C319G9
- Lj4C320T14
- Lj4C338T1
- Lj4C342T2
- Lj4C631T1
- Lj6A800G42
- Lj7A342G47
- Lj7C670T5
- Lj9A195T27
- Lj9A198T36
- Lj9C516T27

Identifier: 19.4.5.6.6
Parent bin: Protein homeostasis > proteolysis > metallopeptidase activities > aminopeptidase activities
